Biosynthesis of unsaturated fatty acids - Pseudoalteromonas luteoviolacea
KEGG pathway plz01040
Organism: Pseudoalteromonas luteoviolacea (Prokaryotes > Bacteria > other Gammaproteobacteria > Pseudoalteromonas)
Genes are placed on KEGG's reference pathway by orthology. The organism may not use every step.
Class: Metabolism > Lipid metabolism

Reactions
  Palmitoyl-CoA => Hexadecanoic acid. Palmitoyl-CoA + H2O <=> CoA + Hexadecanoic acid (R01274, EC 3.1.2.2, 3.1.2.20, 3.1.2.-). Catalysed by acyl-CoA thioesterase I: S4054249_23965; acyl-CoA thioesterase II: S4054249_01160.
  Stearoyl-CoA => Oleoyl-CoA. Stearoyl-CoA + 2 Ferrocytochrome b5 + Oxygen + 2 H+ <=> Oleoyl-CoA + 2 Ferricytochrome b5 + 2 H2O (R02222, EC 1.14.19.1). Catalysed by stearoyl-CoA desaturase (Delta-9 desaturase): S4054249_19940.
  Palmitoyl-CoA => Palmitoleoyl-CoA. Palmitoyl-CoA + 2 Ferrocytochrome b5 + Oxygen + 2 H+ <=> Palmitoleoyl-CoA + 2 Ferricytochrome b5 + 2 H2O (R12173, EC 1.14.19.1). Catalysed by stearoyl-CoA desaturase (Delta-9 desaturase): S4054249_19940.
